Phenylalanine metabolism - Acinetobacter tandoii
KEGG pathway atn00360
Organism: Acinetobacter tandoii (Prokaryotes > Bacteria > other Gammaproteobacteria > Acinetobacter)
Derived from the reference map by orthology, which does not show that the pathway is active here.
Class: Metabolism > Amino acid metabolism

[Phenylacetate degradation, phenylaxetate => acetyl-CoA/succinyl-CoA (module M00878, partly present)]
(1) Phenylacetic acid => Phenylacetyl-CoA. ATP + Phenylacetic acid + CoA <=> AMP + Diphosphate + Phenylacetyl-CoA (R02539, EC 6.2.1.30). Catalysed by phenylacetate-CoA ligase: paaF (FM020_02955).
(2) Phenylacetyl-CoA => 2-(1,2-Epoxy-1,2-dihydrophenyl)acetyl-CoA. Phenylacetyl-CoA + Oxygen + NADPH + H+ <=> 2-(1,2-Epoxy-1,2-dihydrophenyl)acetyl-CoA + H2O + NADP+ (R09838, EC 1.14.13.149). Catalysed by ring-1,2-phenylacetyl-CoA epoxidase subunit PaaA: paaA (FM020_02910); ring-1,2-phenylacetyl-CoA epoxidase subunit PaaB: FM020_02915; ring-1,2-phenylacetyl-CoA epoxidase subunit PaaC: paaC (FM020_02920); ring-1,2-phenylacetyl-CoA epoxidase subunit PaaD: paaJ (FM020_02925); ring-1,2-phenylacetyl-CoA epoxidase subunit PaaE: paaK (FM020_02930).
(3) 2-(1,2-Epoxy-1,2-dihydrophenyl)acetyl-CoA <=> 2-Oxepin-2(3H)-ylideneacetyl-CoA (R09837, EC 5.3.3.18). Catalysed by 2-(1,2-epoxy-1,2-dihydrophenyl)acetyl-CoA isomerase: FM020_02940.
(4) 2-Oxepin-2(3H)-ylideneacetyl-CoA => 3-Oxo-5,6-dehydrosuberyl-CoA semialdehyde. 2-Oxepin-2(3H)-ylideneacetyl-CoA + H2O <=> 3-Oxo-5,6-dehydrosuberyl-CoA semialdehyde (R09836, EC 3.3.2.12). Catalysed by oxepin-CoA hydrolase / 3-oxo-5,6-dehydrosuberyl-CoA semialdehyde dehydrogenase: paaZ (FM020_02905).
(5) 3-Oxo-5,6-dehydrosuberyl-CoA semialdehyde => 3-Oxo-5,6-dehydrosuberyl-CoA. 3-Oxo-5,6-dehydrosuberyl-CoA semialdehyde + NADP+ + H2O <=> 3-Oxo-5,6-dehydrosuberyl-CoA + NADPH + H+ (R09820, EC 1.2.1.91). Catalysed by oxepin-CoA hydrolase / 3-oxo-5,6-dehydrosuberyl-CoA semialdehyde dehydrogenase: paaZ.
(6) 3-Oxo-5,6-dehydrosuberyl-CoA => 5-Carboxy-2-pentenoyl-CoA. 3-Oxo-5,6-dehydrosuberyl-CoA + CoA <=> 5-Carboxy-2-pentenoyl-CoA + Acetyl-CoA (R09839, EC 2.3.1.223). Catalysed by 2-(1,2-epoxy-1,2-dihydrophenyl)acetyl-CoA isomerase: FM020_02940.
(7) 5-Carboxy-2-pentenoyl-CoA => (3S)-3-Hydroxyadipyl-CoA. 5-Carboxy-2-pentenoyl-CoA + H2O <=> (3S)-3-Hydroxyadipyl-CoA (R06942, EC 4.2.1.17). Catalysed by enoyl-CoA hydratase: FM020_02935, FM020_00240.
(8) (3S)-3-Hydroxyadipyl-CoA => 3-Oxoadipyl-CoA. (3S)-3-Hydroxyadipyl-CoA + NAD+ <=> 3-Oxoadipyl-CoA + NADH + H+ (R06941, EC 1.1.1.157). Catalysed by 3-hydroxybutyryl-CoA dehydrogenase: FM020_02945.
(9) 3-Oxoadipyl-CoA => Succinyl-CoA. Reaction R00829. No gene is listed for this step.

[Trans-cinnamate degradation, trans-cinnamate => acetyl-CoA (module M00545, partly present)]
(1) trans-Cinnamate => cis-3-(3-Carboxyethenyl)-3,5-cyclohexadiene-1,2-diol. trans-Cinnamate + Oxygen + NADH + H+ <=> cis-3-(3-Carboxyethenyl)-3,5-cyclohexadiene-1,2-diol + NAD+ (R06783, EC 1.14.12.19). Catalysed by 3-phenylpropionate/trans-cinnamate dioxygenase ferredoxin reductase component: FM020_13930; 3-phenylpropionate/trans-cinnamate dioxygenase subunit alpha: FM020_13955; 3-phenylpropionate/trans-cinnamate dioxygenase subunit beta: FM020_13950; 3-phenylpropionate/trans-cinnamate dioxygenase ferredoxin component: FM020_13945.
(2) cis-3-(3-Carboxyethenyl)-3,5-cyclohexadiene-1,2-diol => trans-2,3-Dihydroxycinnamate. cis-3-(3-Carboxyethenyl)-3,5-cyclohexadiene-1,2-diol + NAD+ <=> trans-2,3-Dihydroxycinnamate + NADH + H+ (R06785, EC 1.3.1.87). Catalysed by 2,3-dihydroxy-2,3-dihydrophenylpropionate dehydrogenase: hcaB (FM020_13940).
(3) From the substrate of step 1: trans-Cinnamate => trans-3-Hydroxycinnamate. Reaction R06781. No gene is listed for this step.
(4) trans-3-Hydroxycinnamate => trans-2,3-Dihydroxycinnamate. trans-3-Hydroxycinnamate + Oxygen + NADH + H+ <=> trans-2,3-Dihydroxycinnamate + H2O + NAD+ (R06787, EC 1.14.13.127). Catalysed by 3-(3-hydroxy-phenyl)propionate hydroxylase: FM020_06335, FM020_11530.
(5) trans-2,3-Dihydroxycinnamate => 2-Hydroxy-6-ketononatrienedioate. trans-2,3-Dihydroxycinnamate + Oxygen <=> 2-Hydroxy-6-ketononatrienedioate (R06788, EC 1.13.11.16). Catalysed by 2,3-dihydroxyphenylpropionate 1,2-dioxygenase: FM020_09420, FM020_13935.
(6) 2-Hydroxy-6-ketononatrienedioate => 2-Hydroxy-2,4-pentadienoate. Reaction R06789. No gene is listed for this step.
(7) 2-Hydroxy-2,4-pentadienoate => 4-Hydroxy-2-oxopentanoate. 2-Hydroxy-2,4-pentadienoate + H2O <=> 4-Hydroxy-2-oxopentanoate (R02601, EC 4.2.1.80). Catalysed by 2-keto-4-pentenoate hydratase: FM020_06340, FM020_13990.
(8) 4-Hydroxy-2-oxopentanoate => Acetaldehyde. Acetaldehyde + Pyruvate <=> 4-Hydroxy-2-oxopentanoate (R00750, EC 4.1.3.39). Catalysed by 4-hydroxy 2-oxovalerate aldolase: dmpG (FM020_06350).
(9) Acetaldehyde <=> Acetyl-CoA. Acetaldehyde + CoA + NAD+ <=> Acetyl-CoA + NADH + H+ (R00228, EC 1.2.1.10). Catalysed by acetaldehyde dehydrogenase: FM020_06345.

[Further reactions]
  3-(2,3-Dihydroxyphenyl)propanoate => 2-Hydroxy-6-oxonona-2,4-diene-1,9-dioate. 3-(2,3-Dihydroxyphenyl)propanoate + Oxygen <=> 2-Hydroxy-6-oxonona-2,4-diene-1,9-dioate (R04376, EC 1.13.11.16). Catalysed by 2,3-dihydroxyphenylpropionate 1,2-dioxygenase: FM020_09420, FM020_13935.
  3-(3-Hydroxyphenyl)propanoic acid => 3-(2,3-Dihydroxyphenyl)propanoate. 3-(3-Hydroxyphenyl)propanoic acid + Oxygen + NADH + H+ <=> 3-(2,3-Dihydroxyphenyl)propanoate + H2O + NAD+ (R06786, EC 1.14.13.127). Catalysed by 3-(3-hydroxy-phenyl)propionate hydroxylase: FM020_06335, FM020_11530.
  Phenylpropanoate => cis-3-(Carboxy-ethyl)-3,5-cyclo-hexadiene-1,2-diol. Phenylpropanoate + Oxygen + NADH + H+ <=> cis-3-(Carboxy-ethyl)-3,5-cyclo-hexadiene-1,2-diol + NAD+ (R06782, EC 1.14.12.19). Catalysed by 3-phenylpropionate/trans-cinnamate dioxygenase ferredoxin reductase component: FM020_13930; 3-phenylpropionate/trans-cinnamate dioxygenase subunit alpha: FM020_13955; 3-phenylpropionate/trans-cinnamate dioxygenase subunit beta: FM020_13950; 3-phenylpropionate/trans-cinnamate dioxygenase ferredoxin component: FM020_13945.
  cis-3-(Carboxy-ethyl)-3,5-cyclo-hexadiene-1,2-diol => 3-(2,3-Dihydroxyphenyl)propanoate. cis-3-(Carboxy-ethyl)-3,5-cyclo-hexadiene-1,2-diol + NAD+ <=> 3-(2,3-Dihydroxyphenyl)propanoate + NADH + H+ (R06784, EC 1.3.1.87). Catalysed by 2,3-dihydroxy-2,3-dihydrophenylpropionate dehydrogenase: hcaB.
  Phenylacetyl-CoA => Phenylacetic acid. Phenylacetyl-CoA + H2O <=> Phenylacetic acid + CoA (R09840, EC 3.1.2.-). Catalysed by acyl-CoA thioesterase: paaI (FM020_10395).
  Phenylpyruvate <=> L-Phenylalanine. L-Phenylalanine + 2-Oxoglutarate <=> Phenylpyruvate + L-Glutamate (R00694, EC 2.6.1.1, 2.6.1.57, 2.6.1.9). Catalysed by aspartate aminotransferase: FM020_04740; histidinol-phosphate aminotransferase: FM020_02315; aromatic-amino-acid transaminase: FM020_01820.
  D-Phenylalanine => Phenylpyruvate. D-Phenylalanine + H2O + Quinone <=> Phenylpyruvate + Ammonia + Hydroquinone (R01374, EC 1.4.5.1). Catalysed by D-amino-acid dehydrogenase: FM020_02455, FM020_05735, FM020_08860.
  Phenylpyruvate => 2-Hydroxyphenylacetate. Phenylpyruvate + Oxygen <=> 2-Hydroxyphenylacetate + CO2 (R01372, EC 1.13.11.27). Catalysed by 4-hydroxyphenylpyruvate dioxygenase: hppD (FM020_01850).
  Phenylacetaldehyde <=> Phenylacetic acid. Phenylacetaldehyde + NAD+ + H2O <=> Phenylacetic acid + NADH + H+ (R02536, EC 1.2.1.39). Catalysed by phenylacetaldehyde dehydrogenase: FM020_06600.
  2-Phenylacetamide => Phenylacetic acid. 2-Phenylacetamide + H2O <=> Phenylacetic acid + Ammonia (R02540, EC 3.5.1.4). Catalysed by amidase: FM020_06535, FM020_07710.
  L-Phenylalanine => 2-Phenylacetamide. L-Phenylalanine + Oxygen <=> 2-Phenylacetamide + CO2 (R00698, EC 1.11.1.21). Catalysed by catalase-peroxidase: katG (FM020_13920).
  Phenethylamine <=> Phenylacetaldehyde. Phenethylamine + Oxygen + H2O <=> Phenylacetaldehyde + Ammonia + Hydrogen peroxide (R02613, EC 1.4.3.21). Catalysed by primary-amine oxidase: tynA (FM020_11630).
